Organism: Leucobacter komagatae. Proteins placed by automatic annotation (unreviewed entries).

Sub-pathway: N(2)-acetyl-L-ornithine from L-glutamate
Step 1 of 4: amino-acid N-acetyltransferase (EC 2.3.1.1); glutamate N-acetyltransferase (EC 2.3.1.35). Genes: argJ (SD72_00585, A0A0D0H952), argJ (FB468_1072, A0A542Y4Q3), argJ (FB468_1085, A0A542Y4R9)
  L-glutamate + acetyl-CoA = N-acetyl-L-glutamate + CoA + H(+) [RHEA:24292]
  N(2)-acetyl-L-ornithine + L-glutamate = N-acetyl-L-glutamate + L-ornithine [RHEA:15349]
Step 2 of 4: acetylglutamate kinase (EC 2.7.2.8). Genes: argB (SD72_00590, A0A0D0I1X5), argB (FB468_1084, A0A542Y4S6)
  N-acetyl-L-glutamate + ATP = N-acetyl-L-glutamyl 5-phosphate + ADP [RHEA:14629]
Step 3 of 4: N-acetyl-gamma-glutamyl-phosphate reductase (EC 1.2.1.38). Genes: argC (SD72_00580, A0A0D0IQ69), argC (FB468_1086, A0A542Y4T1)
  N-acetyl-L-glutamate 5-semialdehyde + phosphate + NADP(+) = N-acetyl-L-glutamyl 5-phosphate + NADPH + H(+) [RHEA:21588]

Sub-pathway: carbamoyl phosphate from bicarbonate
Step 1 of 1: carbamoyl-phosphate synthase (glutamine-hydrolyzing) (EC 6.3.5.5). Genes: carA (SD72_05915, A0A0D0H7C9), carA (FB468_0647, A0A542Y3J9)
  hydrogencarbonate + L-glutamine + 2 ATP + H2O = carbamoyl phosphate + L-glutamate + 2 ADP + phosphate + 2 H(+) [RHEA:18633]
  L-glutamine + H2O = L-glutamate + NH4(+) [RHEA:15889]
Step 1 of 1: carbamoyl-phosphate synthase (glutamine-hydrolyzing) (EC 6.3.5.5); carbamoyl-phosphate synthase (ammonia) (EC 6.3.4.16). Genes: carB (SD72_05910, A0A0D0H7A0), carB (FB468_0646, A0A542Y3J1)
  hydrogencarbonate + L-glutamine + 2 ATP + H2O = carbamoyl phosphate + L-glutamate + 2 ADP + phosphate + 2 H(+) [RHEA:18633]
  hydrogencarbonate + NH4(+) + 2 ATP = carbamoyl phosphate + 2 ADP + phosphate + 2 H(+) [RHEA:18029]

Sub-pathway: L-arginine from L-ornithine and carbamoyl phosphate
Step 2 of 3: argininosuccinate synthase (EC 6.3.4.5). Genes: argG (SD72_04980, A0A0D0IQ66), argG (FB468_0005, A0A542Y1S3)
  L-citrulline + L-aspartate + ATP = 2-(N(omega)-L-arginino)succinate + AMP + diphosphate + H(+) [RHEA:10932]
Step 3 of 3: argininosuccinate lyase (EC 4.3.2.1). Genes: argH (SD72_07010, A0A0D0H6B9), argH (FB468_2701, A0A542Y976)
  2-(N(omega)-L-arginino)succinate = fumarate + L-arginine [RHEA:24020]

Pathway: L-arginine biosynthesis (amino-acid biosynthesis) in Leucobacter komagatae.
